One subsystem of Gut microbiome atlas model msp_1332, a genome-scale metabolic model of unclassified Christensenellaceae-Catabacteriaceae (metagenomic species pangenome msp_1332): 4 reactions.
The model file names no subsystems; reactions are grouped by the subsystem or pathway that their identifiers have in BiGG, VMH, KEGG or MetaCyc, so a group may be only a fragment of its pathway.

1. 2-Dehydro-3-deoxy-D-gluconate:NAD+ 5-oxidoreductase, EC 1.1.1.125, 1.1.1.127
   NADH + H+ + 2,5-Diketo-3-deoxy-D-gluconate => NAD + 2-keto-3-deoxygluconate  (cytosol)

2. D-Mannonate:NAD+ 5-oxidoreductase, EC 1.1.1.57
   NAD + D-Mannonate <=> NADH + H+ + D-Fructuronate  (cytosol)

3. D-Glucuronate ketol-isomerase, EC 5.3.1.12
   Glucuronate <=> D-Fructuronate  (cytosol)

4. beta-D-Glucuronoside glucuronosohydrolase, EC 3.2.1.31
   H2O + Glucuronide => Alcohol + Glucuronate  (cytosol)

Subsystem: Pentose and glucuronate interconversions